very long chain fatty acid biosynthesis I

Organism: Brachypodium distachyon
Source: BrachypodiumCyc table of 20230103 (computationally predicted pathway/genome database)

Identifier: PWY-5080
Synonyms: VLCFAs biosynthesis I; VLCFAs biosynthesis
Pathway class: Fatty Acid Biosynthesis
Evidence in the reference record: computational

Summary (from the reference record of this pathway):
A significant amount of the fatty acids synthesized in animals by the cytosolic enzyme complex fatty acid synthase (FAS) or taken up by the diet are further elongated into very long chain fatty acids (VLCFAs), which are at least 22 carbons in length. VLCFAs are also important in plants, where they are the main constituents of hydrophobic polymers (such as cuticular waxes, seed oils and membrane sphigolipids) that prevent dessication at the leaf surface and provide stability to pollen grains [PMID 15277688]. VLCFAs are synthesized in the endoplasmic reticulum by sequential addition of C2 moieties from malonyl-CoA to preformed C18 acyl groups derived from the de novo fatty acid biosynthesis pathway. Each elongation cycle is composed of 4 reactions, similar to that of de novo fatty acid biosynthesis, condensation of a long-chain acyl-CoA and malonyl-CoA to form a 3-oxoacyl-CoA, reduction to a 3-hydroxyacyl-CoA, dehydration to a trans-2,3-dehydroacyl-CoA, and a final reduction to yield a chain-elongated fatty acyl-CoA [PMID 16564093]. Unlike in de novo fatty acid biosynthesis, malonyl-CoA rather than a malonyl-[acp] is used in the condensing reaction. The elongation cycle is catalyzed by a membrane-bound enzyme complex, the elongase [PMID 10907783], which is composed of four enzymes, 3-ketoacyl-CoA synthase or condensing enzyme [PMID 11341960], 3-ketoacyl-CoA reductase, 3-hydroxyacyl-CoA dehydratase and enoyl-CoA reductase [PMID 15829606]. Substrate and tissue specificity of VLCFAs elongation is determined by the condensing enzyme, which catalyzes the rate-limiting reaction. Both saturated and unsaturated fatty acids are elongated via this pathway. Both NADPH and NADH were shown used as the effective reducing power in the two reduction steps, however in many reported cases NADPH is the 'preferred' reductant (reviewed in [PMID 8190743] and [PMID 16564093]).

Reaction steps:
1. a very-long-chain 2,3,4-saturated fatty acyl CoA + malonyl-CoA => a very-long-chain 3-oxoacyl-CoA + CO2 + coenzyme A (EC 2.3.1.199; RXN-7697)
   enzyme: very-long-chain 3-ketoacyl-CoA synthase, encoded by Bradi1g08880, Bradi1g11580, Bradi1g30740, Bradi1g36847, Bradi1g44000, Bradi1g44010, Bradi1g44020, Bradi1g44030, Bradi1g44840, Bradi1g55697, Bradi1g61010, Bradi1g68430, Bradi1g69637, Bradi1g72560, Bradi1g74257, Bradi2g15720, Bradi2g16050, Bradi2g40410, Bradi3g07730, Bradi3g20850, Bradi3g26827, Bradi3g28560, Bradi3g50420, Bradi3g55040, Bradi3g56970, Bradi4g00770, Bradi4g03757, Bradi4g03767, Bradi4g14937, Bradi4g23035, Bradi4g28597, Bradi4g35510, Bradi5g17430, Bradi5g21350
2. a very-long-chain 3-oxoacyl-CoA + NADPH + H+ => a very-long-chain (3R)-3-hydroxyacyl-CoA + NADP+ (EC 1.1.1.330; RXN-7698)
   enzyme: very-long-chain 3-oxoacyl-CoA reductase, encoded by Bradi1g20797, Bradi1g43160, Bradi1g43170, Bradi1g43182, Bradi1g49720, Bradi1g72410, Bradi2g03400, Bradi3g30120, Bradi3g32759, Bradi3g47840, Bradi4g23850, Bradi4g38730, Bradi5g01789, Bradi5g13760
3. a very-long-chain (3R)-3-hydroxyacyl-CoA => a very-long-chain (2E)-2-enoyl-CoA + H2O (EC 4.2.1.134; RXN-11750)
   enzyme: very-long-chain 3-hydroxyacyl-CoA dehydratase, encoded by Bradi2g03320, Bradi2g03330, Bradi2g23200, Bradi2g62370
   enzyme: very-long-chain (3R)-3-hydroxyacyl-CoA dehydratase, encoded by Bradi4g36920, Bradi3g58000, Bradi1g00740
4. a very-long-chain (2E)-2-enoyl-CoA + NADPH + H+ => a very-long-chain 2,3,4-saturated fatty acyl CoA + NADP+ (EC 1.3.1.93; RXN-7711)
   enzyme: very-long-chain enoyl-CoA reductase, encoded by Bradi2g03297

Genes (56): Bradi1g08880, Bradi1g11580, Bradi1g30740, Bradi1g36847, Bradi1g44000, Bradi1g44010, Bradi1g44020, Bradi1g44030, Bradi1g44840, Bradi1g55697, Bradi1g61010, Bradi1g68430, Bradi1g69637, Bradi1g72560, Bradi1g74257, Bradi2g15720, Bradi2g16050, Bradi2g40410, Bradi3g07730, Bradi3g20850, Bradi3g26827, Bradi3g28560, Bradi3g50420, Bradi3g55040, Bradi3g56970, Bradi4g00770, Bradi4g03757, Bradi4g03767, Bradi4g14937, Bradi4g23035, Bradi4g28597, Bradi4g35510, Bradi5g17430, Bradi5g21350, Bradi1g20797, Bradi1g43160, Bradi1g43170, Bradi1g43182, Bradi1g49720, Bradi1g72410, Bradi2g03400, Bradi3g30120, Bradi3g32759, Bradi3g47840, Bradi4g23850, Bradi4g38730, Bradi5g01789, Bradi5g13760, Bradi2g03320, Bradi2g03330, Bradi2g23200, Bradi2g62370, Bradi4g36920, Bradi3g58000, Bradi1g00740, Bradi2g03297
